Organism: Halomonas fontilapidosi. Proteins placed by automatic annotation (unreviewed entries).

Member: 3-hydroxyisobutyrate dehydrogenase (EC 1.1.1.31). Genes: FHR95_000725 (A0A7W5GY74)
  3-hydroxy-2-methylpropanoate + NAD(+) = 2-methyl-3-oxopropanoate + NADH + H(+) [RHEA:17681]

Pathway: L-valine degradation (amino-acid degradation) in Halomonas fontilapidosi.
